A KEGG organism pathway
Organism: Streptomyces albireticuli (Prokaryotes > Bacteria > Actinomycetota > Streptomyces)
Projected from a reference pathway through KEGG orthologs, so not all of it need apply to this organism.

Reaction sequence 1:
1. L-Ornithine <=> L-Glutamate 5-semialdehyde. L-Ornithine + 2-Oxoglutarate <=> L-Glutamate 5-semialdehyde + L-Glutamate (R00667, EC 2.6.1.13). Catalysed by ornithine--oxo-acid transaminase: SMD11_1093, SMD11_2673.
2. L-Glutamate 5-semialdehyde <=> (S)-1-Pyrroline-5-carboxylate. L-Glutamate 5-semialdehyde <=> (S)-1-Pyrroline-5-carboxylate + H2O (R03314). Non-enzymatic.
3. (S)-1-Pyrroline-5-carboxylate <=> L-Proline. L-Proline + NAD+ <=> (S)-1-Pyrroline-5-carboxylate + NADH + H+ (R01248, EC 1.5.1.2). Catalysed by pyrroline-5-carboxylate reductase: SMD11_3693. Alternatively: L-Proline + NADP+ <=> (S)-1-Pyrroline-5-carboxylate + NADPH + H+ (R01251, EC 1.5.1.2). Catalysed by pyrroline-5-carboxylate reductase: SMD11_3693.
4. L-Proline => (S)-1-Pyrroline-5-carboxylate. L-Proline + Quinone <=> (S)-1-Pyrroline-5-carboxylate + Hydroquinone (R01253, EC 1.5.5.2). Catalysed by proline dehydrogenase: SMD11_2047.

Reaction sequence 2:
1. L-Glutamate => L-Glutamyl 5-phosphate. ATP + L-Glutamate <=> ADP + L-Glutamyl 5-phosphate (R00239, EC 2.7.2.11). Catalysed by glutamate 5-kinase: proB (SMD11_4547).
2. L-Glutamyl 5-phosphate => L-Glutamate 5-semialdehyde. L-Glutamate 5-semialdehyde + Orthophosphate + NADP+ <=> L-Glutamyl 5-phosphate + NADPH + H+ (R03313, EC 1.2.1.41). Catalysed by glutamate-5-semialdehyde dehydrogenase: proA (SMD11_4549).
3. L-Glutamate 5-semialdehyde <=> (S)-1-Pyrroline-5-carboxylate. L-Glutamate 5-semialdehyde <=> (S)-1-Pyrroline-5-carboxylate + H2O (R03314). Non-enzymatic.
4. (S)-1-Pyrroline-5-carboxylate <=> L-Proline. Reaction R01251 (SMD11_3693), as in step 3 of reaction sequence 1.

Reaction sequence 3 (genes listed for only part of it):
1. L-Arginine => Agmatine. L-Arginine <=> Agmatine + CO2 (R00566, EC 4.1.1.19). Catalysed by arginine decarboxylase: SMD11_6545; arginine decarboxylase: SMD11_6348.
2. Agmatine => Putrescine. Reaction R01157. No gene is listed for this step.
3. New starting compound: S-Adenosyl-L-methionine => S-Adenosylmethioninamine. Reaction R00178. No gene is listed for this step.
4. S-Adenosylmethioninamine + Putrescine => Spermidine. S-Adenosylmethioninamine + Putrescine <=> 5'-Methylthioadenosine + Spermidine (R01920, EC 2.5.1.16). Catalysed by spermidine synthase: speE (SMD11_3599).

Further reactions:
* N4-Acetylaminobutanal => 4-Acetamidobutanoate. N4-Acetylaminobutanal + NAD+ + H2O <=> 4-Acetamidobutanoate + NADH + H+ (R05050, EC 1.2.1.3). Catalysed by aldehyde dehydrogenase (NAD+): SMD11_0431, SMD11_2586, SMD11_3058, SMD11_4764, SMD11_5313.
* L-Arginine <=> Guanidinoacetate. L-Arginine + Glycine <=> L-Ornithine + Guanidinoacetate (R00565, EC 2.1.4.1). Catalysed by glycine amidinotransferase: SMD11_0304, SMD11_1003.
* L-Glutamate 5-semialdehyde => L-Glutamate. L-Glutamate 5-semialdehyde + NADP+ + H2O <=> L-Glutamate + NADPH + H+ (R13148, EC 1.2.1.88). Catalysed by 1-pyrroline-5-carboxylate dehydrogenase: SMD11_2046.
* L-Arginine => L-Ornithine. L-Arginine + 2 H2O <=> L-Ornithine + CO2 + 2 Ammonia (R13308, EC 3.5.3.27). Catalysed by arginine dihydrolase: SMD11_4809.
* 4-Guanidinobutanamide => 4-Guanidinobutanoate. 4-Guanidinobutanamide + H2O <=> 4-Guanidinobutanoate + Ammonia (R03180, EC 3.5.1.4). Catalysed by amidase: SMD11_2631, SMD11_5318, SMD11_6610.
* 4-Aminobutanoate => 4-Guanidinobutanoate. L-Arginine + 4-Aminobutanoate <=> L-Ornithine + 4-Guanidinobutanoate (R01989, EC 2.1.4.1). Catalysed by glycine amidinotransferase: SMD11_0304, SMD11_1003.
* Agmatine => N-Carbamoylputrescine. Agmatine + H2O <=> N-Carbamoylputrescine + Ammonia (R01416, EC 3.5.3.12). Catalysed by agmatine deiminase: SMD11_0055.
* 4-Aminobutyraldehyde => 4-Aminobutanoate. 4-Aminobutyraldehyde + NADP+ + H2O <=> 4-Aminobutanoate + NADPH + H+ (R01986, EC 1.2.1.3). Catalysed by aldehyde dehydrogenase (NAD+): SMD11_0431, SMD11_2586, SMD11_3058, SMD11_4764, SMD11_5313.
* 4-Aminobutyraldehyde => 4-Aminobutanoate. 4-Aminobutyraldehyde + NAD+ + H2O <=> 4-Aminobutanoate + NADH + H+ (R02549, EC 1.2.1.3). Catalysed by aldehyde dehydrogenase (NAD+): SMD11_0431, SMD11_2586, SMD11_3058, SMD11_4764, SMD11_5313.
* Putrescine => 4-Aminobutyraldehyde. Putrescine + 2-Oxoglutarate <=> 4-Aminobutyraldehyde + L-Glutamate (R01155, EC 2.6.1.82). Catalysed by putrescine aminotransferase: SMD11_0515, SMD11_1325, SMD11_6771.
* Creatinine => N-Methylhydantoin. Creatinine + H2O <=> N-Methylhydantoin + Ammonia (R02922, EC 3.5.4.21). Catalysed by cytosine/creatinine deaminase: SMD11_3807; cytosine/creatinine deaminase: SMD11_6434.
* L-Glutamate 5-semialdehyde => L-Glutamate. L-Glutamate 5-semialdehyde + NAD+ + H2O <=> L-Glutamate + NADH + H+ (R00245, EC 1.2.1.88). Catalysed by 1-pyrroline-5-carboxylate dehydrogenase: SMD11_2046.
* (S)-1-Pyrroline-5-carboxylate => L-Glutamate. (S)-1-Pyrroline-5-carboxylate + NAD+ + 2 H2O <=> L-Glutamate + NADH + H+ (R00707, EC 1.2.1.88). Catalysed by 1-pyrroline-5-carboxylate dehydrogenase: SMD11_2046.
* L-1-Pyrroline-3-hydroxy-5-carboxylate => Hydroxyproline. Hydroxyproline + NAD+ <=> L-1-Pyrroline-3-hydroxy-5-carboxylate + NADH + H+ (R03291, EC 1.5.1.2). Catalysed by pyrroline-5-carboxylate reductase: SMD11_3693.
* L-1-Pyrroline-3-hydroxy-5-carboxylate => Hydroxyproline. Hydroxyproline + NADP+ <=> L-1-Pyrroline-3-hydroxy-5-carboxylate + NADPH + H+ (R03293, EC 1.5.1.2). Catalysed by pyrroline-5-carboxylate reductase: SMD11_3693.
* L-4-Hydroxyglutamate semialdehyde => L-erythro-4-Hydroxyglutamate. L-erythro-4-Hydroxyglutamate + NADH + H+ <=> L-4-Hydroxyglutamate semialdehyde + NAD+ + H2O (R05051, EC 1.2.1.88). Catalysed by 1-pyrroline-5-carboxylate dehydrogenase: SMD11_2046.
* L-erythro-4-Hydroxyglutamate => (4R)-4-Hydroxy-2-oxoglutarate. L-erythro-4-Hydroxyglutamate + 2-Oxoglutarate <=> (4R)-4-Hydroxy-2-oxoglutarate + L-Glutamate (R05052, EC 2.6.1.1). Catalysed by aspartate aminotransferase: SMD11_3815.
* L-1-Pyrroline-3-hydroxy-5-carboxylate => L-erythro-4-Hydroxyglutamate. L-1-Pyrroline-3-hydroxy-5-carboxylate + NAD+ + 2 H2O <=> L-erythro-4-Hydroxyglutamate + NADH + H+ (R04444, EC 1.2.1.88). Catalysed by 1-pyrroline-5-carboxylate dehydrogenase: SMD11_2046.
* L-1-Pyrroline-3-hydroxy-5-carboxylate => L-erythro-4-Hydroxyglutamate. L-1-Pyrroline-3-hydroxy-5-carboxylate + NADP+ + 2 H2O <=> L-erythro-4-Hydroxyglutamate + NADPH + H+ (R04445, EC 1.2.1.88). Catalysed by 1-pyrroline-5-carboxylate dehydrogenase: SMD11_2046.
* L-Proline <=> D-Proline (R01255, EC 5.1.1.4). Catalysed by proline racemase: SMD11_0546.
* Peptide => L-Proline. Peptide + H2O <=> L-Proline + Peptide (R00135, EC 3.4.11.5). Catalysed by proline iminopeptidase: SMD11_4270, pip (SMD11_6717).

Other genes on the map:
* SMD11_4407: agmatinase [K25365; EC 3.5.3.7, 3.5.3.10]

This pathway is Arginine and proline metabolism - Streptomyces albireticuli.
KEGG pathway salj00330
Class: Metabolism > Amino acid metabolism

Modules complete in this genome:
* Proline biosynthesis, glutamate => proline (M00015)
* Proline degradation, proline => glutamate (M00970)
* Proline metabolism (M00972)
